Organism: Casuarius casuarius. Proteins placed by automatic annotation (unreviewed entries).

Member: 4-hydroxybenzoate polyprenyltransferase (EC 2.5.1.39). Genes: Ubiad1 (CASCAS_R06405, A0A7K8NJM8)
  menadiol + (2E,6E,10E)-geranylgeranyl diphosphate = menaquinol-4 + diphosphate [RHEA:74083]
  all-trans-decaprenyl diphosphate + 4-hydroxybenzoate = 4-hydroxy-3-(all-trans-decaprenyl)benzoate + diphosphate [RHEA:44564]

Pathway: menaquinone biosynthesis (quinol/quinone metabolism) in Casuarius casuarius.
